Organism: Micromonas commoda
Source: MapMan bin assignment (PLAZA 5.0)

Genes assigned to this bin (1):
- MCO16G042

MapMan bin: Lipid metabolism > lipid degradation > glycerol metabolism > FAD-dependent glycerol-3-phosphate dehydrogenase
Identifier: 5.7.4.4
Parent bin: Lipid metabolism > lipid degradation > glycerol metabolism
